A KEGG organism pathway
Organism: Acidiferrobacter thiooxydans (Prokaryotes > Bacteria > other Gammaproteobacteria > Acidiferrobacter)
Derived from the reference map by orthology, which does not show that the pathway is active here.
Only part of this genome's gene assignments is listed here.

## Interactions and regulation (reference wiring, genes placed by orthology)
- Key: -> activation, -| inhibition, => induced expression, =| repressed expression, --- binding, -+- dissociation, ..> indirect effect, -/- lost interaction, ... state change.
- A9R16_000215 [acrA] --- A9R16_000220 [acrB]
- the complex of A9R16_000215 [acrA] + A9R16_000220 [acrB] --- A9R16_009505 [tolC]
- lpxA -> KDO2-lipid A

## Genes
- lpxA (A9R16_005995): acyl-ACP--UDP-N-acetylglucosamine O-acyltransferase [K00677; EC 2.3.1.129]
- A9R16_005910: N-acetylmuramoyl-L-alanine amidase [K01448; EC 3.5.1.28]
- A9R16_000215: hypothetical protein [K03585]
- A9R16_015185: thiol:disulfide interchange protein DsbA\/DsbL [K03673; EC 1.8.4.15]
- A9R16_006600: Do family serine endopeptidase [K04771; EC 3.4.21.107]
- A9R16_009950: Do family serine endopeptidase [K04771; EC 3.4.21.107]
- A9R16_000905: glycosyltransferase [K10012; EC 2.4.2.53]
- A9R16_009505: TolC family protein [K12340]
- A9R16_000920: 4-deoxy-4-formamido-L-arabinose-phosphoundecaprenol deformylase [K13014; EC 3.5.1.-]
- A9R16_000220: efflux RND transporter permease subunit [K18138]

This pathway is Cationic antimicrobial peptide (CAMP) resistance - Acidiferrobacter thiooxydans.
KEGG pathway aty01503
Class: Human Diseases > Drug resistance: antimicrobial
